Pathway: Cobalamin transport and metabolism - Candidatus Nitrosocosmicus oleophilus
KEGG pathway taa04980
Organism: Candidatus Nitrosocosmicus oleophilus (Prokaryotes > Archaea > Nitrososphaerota > Nitrosocosmicus)
Derived from the reference map by orthology, which does not show that the pathway is active here.
Class: Organismal Systems > Digestive system

## Interactions and regulation (reference wiring, genes placed by orthology)
Key: -> activation, -| inhibition, => induced expression, =| repressed expression, --- binding, -+- dissociation, ..> indirect effect, -/- lost interaction, ... state change.
yvqK -> Cob(II)alamin (binding/association)
Cobamide coenzyme -> mutB_1/mutA
Cobamide coenzyme --- NMY3_02369 [MMAA]
NMY3_02369 [MMAA] --- mutB_1/mutA

## Genes
yvqK (NMY3_02638): Cob(I)yrinic acid a,c-diamide adenosyltransferase [K00798; EC 2.5.1.17]
NMY3_02369: putative GTPase [K07588; EC 3.6.5.-]
mutB_1 (NMY3_02370): Methylmalonyl-CoA mutase large subunit [K01847; EC 5.4.99.2]
mutA (NMY3_02371): Methylmalonyl-CoA mutase small subunit [K01847; EC 5.4.99.2]
metH_1 (NMY3_02485): Methionine synthase [K00548; EC 2.1.1.13]
metH_2 (NMY3_02486): Methionine synthase [K00548; EC 2.1.1.13]
